Pathway: DNA replication - Mycobacterium paraintracellulare
KEGG pathway mir03030
Organism: Mycobacterium paraintracellulare (Prokaryotes > Bacteria > Actinomycetota > Mycobacterium)
Genes are placed on KEGG's reference pathway by orthology. The organism may not use every step.
Class: Genetic Information Processing > Replication and repair

[Genes]
  OCQ_03460: DNA polymerase III subunit epsilon [K02342; EC 2.7.7.7]
  OCQ_21600: hypothetical protein [K02342; EC 2.7.7.7]
  OCQ_31360: DNA polymerase III subunit alpha [K02337; EC 2.7.7.7]
  OCQ_03360: DNA polymerase III subunit gamma and tau [K02343; EC 2.7.7.7]
  OCQ_04490: DNA-directed DNA polymerase III subunit delta [K02341; EC 2.7.7.7]
  OCQ_15870: hypothetical protein [K02340; EC 2.7.7.7]
  OCQ_00020: DNA polymerase III subunit beta [K02338; EC 2.7.7.7]
  OCQ_00740: hypothetical protein [K02314; EC 5.6.2.3]
  OCQ_18950: DNA primase [K02316; EC 2.7.7.101]
  OCQ_00710: single-stranded DNA-binding protein [K03111]
  OCQ_15190: hypothetical protein [K03111]
  OCQ_21080: phosphoglycerate mutase [K22316; EC 3.1.26.4, 3.1.3.73]
  OCQ_47910: pe_pgrs family protein [K22316; EC 3.1.26.4, 3.1.3.73]
  OCQ_37150: ribonuclease HII [K03470; EC 3.1.26.4]
  OCQ_30650: DNA polymerase I [K02335; EC 2.7.7.7]
  OCQ_38080: NAD-dependent DNA ligase LigA [K01972; EC 6.5.1.2]
